Methylenetetrahydrofolate Reductase Deficiency
Mus musculus, Rat Genome Database disease ontology annotations

Identifier: DOID:9001648
Synonyms: GENERALIZED CEREBRAL ATROPHY/HYPOPLASIA; HOMOCYSTEINEMIA DUE TO MTHFR DEFICIENCY; HOMOCYSTEINURIA DUE TO MTHFR DEFICIENCY; HOMOCYSTINURIA DUE TO DEFICIENCY OF N(5,10)-METHYLENETETRAHYDROFOLATE REDUCTASE ACTIVITY; HOMOCYSTINURIA DUE TO METHYLENE TETRAHYDROFOLATE REDUCTASE DEFICIENCY; Homocystinuria due to MTHFR Deficiency
Parent terms: is a psychotic disorder; is a Muscle Spasticity; is a homocystinuria
Evidence codes: ISO sequence orthology

Genes annotated directly (5):
- Gfap (glial fibrillary acidic protein): ISO from ClinVar
- Mthfr (methylenetetrahydrofolate reductase): ISO from CTD; ISO from OMIM; ISO from ClinVar PMID:10196703; 1 more
- Polg (polymerase (DNA directed), gamma): ISO from ClinVar PMID:26467025
- Snrnp200 (small nuclear ribonucleoprotein 200 (U5)): ISO from ClinVar
- Tbce (tubulin-specific chaperone E): ISO from ClinVar
